# External stimuli response > salinity > SOS (Salt Overly Sensitive) signalling pathway > sodium:proton antiporter (SOS1)

Organism: Brassica napus
Source: MapMan bin assignment (PLAZA 5.0)

Genes assigned to this bin (4):
- A09p23700
- C09p30540
- A06p10710
- C05p12620

Identifier: 26.6.1.2
Parent bin: External stimuli response > salinity > SOS (Salt Overly Sensitive) signalling pathway
